Pathway: Cysteine and methionine metabolism - Sphingorhabdus sp. YGSMI21
KEGG pathway sphy00270
Organism: Sphingorhabdus sp. YGSMI21 (Prokaryotes > Bacteria > Alphaproteobacteria > Sphingorhabdus)
Projected from a reference pathway through KEGG orthologs, so not all of it need apply to this organism.
Class: Metabolism > Amino acid metabolism

Cysteine and methionine are sulfur-containing amino acids. Cysteine is synthesized from serine through different pathways in different organism groups. In bacteria and plants, cysteine is converted from serine (via acetylserine) by transfer of hydrogen sulfide. In animals, methionine-derived homocysteine is used as sulfur source and its condensation product with serine (cystathionine) is converted to cysteine. Cysteine is metabolized to pyruvate in multiple routes. Methionine is an essential amino acid, which animals cannot synthesize. In bacteria and plants, methionine is synthesized from aspartate. S-Adenosylmethionine (SAM), synthesized from methionine and ATP, is a methyl group donor in many important transfer reactions including DNA methylation for regulation of gene expression. SAM may also be used to regenerate methionine in the methionine salvage pathway.

Cysteine biosynthesis, serine => cysteine (module M00021, complete in this genome)
(1) L-Serine <=> O-Acetyl-L-serine. L-Serine + Acetyl-CoA <=> O-Acetyl-L-serine + CoA (R00586, EC 2.3.1.30). Catalysed by serine O-acetyltransferase: CHN51_14660.
(2) O-Acetyl-L-serine + Hydrogen sulfide => L-Cysteine. O-Acetyl-L-serine + Hydrogen sulfide <=> L-Cysteine + Acetate (R00897, EC 2.5.1.47). Catalysed by cysteine synthase: CHN51_07945, CHN51_11925, cysK (CHN51_17500), CHN51_18865.

Methionine biosynthesis, aspartate => homoserine => methionine (module M00017, partly present)
(1) L-Aspartate => 4-Phospho-L-aspartate. ATP + L-Aspartate <=> ADP + 4-Phospho-L-aspartate (R00480, EC 2.7.2.4). Catalysed by aspartate kinase: CHN51_06390.
(2) 4-Phospho-L-aspartate => L-Aspartate 4-semialdehyde. L-Aspartate 4-semialdehyde + Orthophosphate + NADP+ <=> 4-Phospho-L-aspartate + NADPH + H+ (R02291, EC 1.2.1.11). Catalysed by aspartate-semialdehyde dehydrogenase: CHN51_15510.
(3) L-Aspartate 4-semialdehyde <=> L-Homoserine. L-Homoserine + NAD+ <=> L-Aspartate 4-semialdehyde + NADH + H+ (R01773, EC 1.1.1.3). Catalysed by homoserine dehydrogenase: CHN51_09175. Alternatively: L-Homoserine + NADP+ <=> L-Aspartate 4-semialdehyde + NADPH + H+ (R01775, EC 1.1.1.3). Catalysed by homoserine dehydrogenase: CHN51_09175.
(4) L-Homoserine <=> O-Succinyl-L-homoserine. Succinyl-CoA + L-Homoserine <=> CoA + O-Succinyl-L-homoserine (R01777, EC 2.3.1.46). Catalysed by homoserine O-acetyltransferase/O-succinyltransferase: CHN51_05660.
(5) O-Succinyl-L-homoserine => L-Cystathionine. Reaction R03260. No gene is listed for this step.
(6) From the product of step 3: L-Homoserine => O-Phospho-L-homoserine. Reaction R01771. No gene is listed for this step.
(7) O-Phospho-L-homoserine => L-Cystathionine. Reaction R13363. No gene is listed for this step.
(8) L-Cystathionine => L-Homocysteine. L-Cystathionine + H2O <=> L-Homocysteine + Ammonia + Pyruvate (R01286, EC 4.4.1.13). Catalysed by cysteine-S-conjugate beta-lyase: metC (CHN51_00650), metC (CHN51_02895).
(9) L-Homocysteine => L-Methionine. 5-Methyltetrahydrofolate + L-Homocysteine <=> Tetrahydrofolate + L-Methionine (R00946, EC 2.1.1.13). Catalysed by 5-methyltetrahydrofolate--homocysteine methyltransferase: metH (CHN51_11030), CHN51_11035.

Methionine degradation (module M00035, partly present)
(1) L-Methionine => S-Adenosyl-L-methionine. Orthophosphate + Diphosphate + S-Adenosyl-L-methionine <=> ATP + L-Methionine + H2O (R00177, EC 2.5.1.6). Catalysed by S-adenosylmethionine synthetase: CHN51_03960.
(2) S-Adenosyl-L-methionine => S-Adenosyl-L-homocysteine. S-Adenosyl-L-methionine + DNA cytosine <=> S-Adenosyl-L-homocysteine + 5-Methylcytosine in DNA (R04858, EC 2.1.1.37). Catalysed by DNA (cytosine-5)-methyltransferase 1: CHN51_18755.
(3) S-Adenosyl-L-homocysteine => L-Homocysteine. S-Adenosyl-L-homocysteine + H2O <=> Adenosine + L-Homocysteine (R00192, EC 3.13.2.1). Catalysed by adenosylhomocysteinase: CHN51_15450.
(4) L-Serine + L-Homocysteine => L-Cystathionine. Reaction R01290. No gene is listed for this step.

Further reactions
5'-Methylthioadenosine => S-Methyl-5-thio-D-ribose 1-phosphate. 5'-Methylthioadenosine + Orthophosphate <=> Adenine + S-Methyl-5-thio-D-ribose 1-phosphate (R01402, EC 2.4.2.28). Catalysed by purine-nucleoside/S-methyl-5'-thioadenosine phosphorylase / adenosine deaminase: CHN51_02105.
L-Methionine => Methanethiol. L-Methionine + H2O <=> Methanethiol + Ammonia + 2-Oxobutanoate (R00654, EC 4.4.1.11). Catalysed by methionine-gamma-lyase: CHN51_02095.
Methanethiol => L-Methionine. O-Acetyl-L-homoserine + Methanethiol <=> L-Methionine + Acetate (R00651, EC 2.5.1.49). Catalysed by O-acetylhomoserine (thiol)-lyase: CHN51_10385.
L-Homoserine => O-Acetyl-L-homoserine. Acetyl-CoA + L-Homoserine <=> CoA + O-Acetyl-L-homoserine (R01776, EC 2.3.1.31). Catalysed by homoserine O-acetyltransferase/O-succinyltransferase: CHN51_05660.
O-Acetyl-L-homoserine => L-Homocysteine. O-Acetyl-L-homoserine + Hydrogen sulfide <=> L-Homocysteine + Acetate (R01287, EC 2.5.1.49). Catalysed by O-acetylhomoserine (thiol)-lyase: CHN51_10385.
O-Acetyl-L-homoserine => L-Homocysteine. O-Acetyl-L-homoserine + Thiosulfate + Thioredoxin + H+ <=> L-Homocysteine + Sulfite + Thioredoxin disulfide + Acetate (R02026). Catalysed by O-acetylhomoserine (thiol)-lyase: CHN51_10385.
2-Oxobutanoate <=> (S)-2-Aminobutanoate. (S)-2-Aminobutanoate + 2-Oxoglutarate <=> 2-Oxobutanoate + L-Glutamate (R10991, EC 2.6.1.42). Catalysed by branched-chain amino acid aminotransferase: CHN51_09235.
(S)-2-Aminobutanoate => gamma-L-Glutamyl-L-2-aminobutyrate. ATP + L-Glutamate + (S)-2-Aminobutanoate <=> ADP + Orthophosphate + gamma-L-Glutamyl-L-2-aminobutyrate (R10993, EC 6.3.2.2). Catalysed by glutamate---cysteine ligase: CHN51_08695.
O-Succinyl-L-homoserine => L-Homocysteine. O-Succinyl-L-homoserine + Hydrogen sulfide <=> L-Homocysteine + Succinate (R01288, EC 2.5.1.-). Catalysed by O-succinylhomoserine sulfhydrylase: CHN51_17255.
L-Cysteine <=> Pyruvate. L-Cysteine + H2O <=> Hydrogen sulfide + Pyruvate + Ammonia (R00782, EC 4.4.1.13). Catalysed by cysteine-S-conjugate beta-lyase: metC.
3-Sulfino-L-alanine => 3-Sulfinylpyruvate. 3-Sulfino-L-alanine + 2-Oxoglutarate <=> 3-Sulfinylpyruvate + L-Glutamate (R02619, EC 2.6.1.1). Catalysed by aspartate aminotransferase: CHN51_10395.
Mercaptopyruvate => Pyruvate. Mercaptopyruvate + Thioredoxin <=> Hydrogen sulfide + Pyruvate + Thioredoxin disulfide (R03105, EC 2.8.1.2). Catalysed by thiosulfate/3-mercaptopyruvate sulfurtransferase: CHN51_02890.
L-Cysteine <=> Mercaptopyruvate. L-Cysteine + 2-Oxoglutarate <=> Mercaptopyruvate + Glutamate (R00896, EC 2.6.1.1). Catalysed by aspartate aminotransferase: CHN51_10395.
L-Cysteate <=> 3-Sulfopyruvate. L-Cysteate + 2-Oxoglutarate <=> 3-Sulfopyruvate + L-Glutamate (R02433, EC 2.6.1.1). Catalysed by aspartate aminotransferase: CHN51_10395.
L-Cystine => Thiocysteine. L-Cystine + H2O <=> Pyruvate + Ammonia + Thiocysteine (R02408, EC 4.4.1.13). Catalysed by cysteine-S-conjugate beta-lyase: metC.
L-Serine => Dehydroalanine. L-Serine <=> Dehydroalanine + H2O (R00590, EC 4.3.1.17). Catalysed by L-serine dehydratase: CHN51_04550.
O-Phospho-L-serine <=> 3-Phosphonooxypyruvate. O-Phospho-L-serine + 2-Oxoglutarate <=> 3-Phosphonooxypyruvate + L-Glutamate (R04173, EC 2.6.1.52). Catalysed by phosphoserine aminotransferase: CHN51_04070.
3-Phosphonooxypyruvate <=> 3-Phospho-D-glycerate. 3-Phospho-D-glycerate + NAD+ <=> 3-Phosphonooxypyruvate + NADH + H+ (R01513, EC 1.1.1.95). Catalysed by D-3-phosphoglycerate dehydrogenase / 2-oxoglutarate reductase: CHN51_04075.
O-Phospho-L-serine => L-Cysteine. O-Phospho-L-serine + Hydrogen sulfide <=> L-Cysteine + Orthophosphate (R07274, EC 2.5.1.47). Catalysed by cysteine synthase: CHN51_07945, CHN51_11925, cysK, CHN51_18865.
L-Methionine S-oxide => L-Methionine. L-Methionine + Thioredoxin disulfide + H2O <=> L-Methionine S-oxide + Thioredoxin (R02025, EC 1.8.4.14). Catalysed by L-methionine (R)-S-oxide reductase: CHN51_14280.
(2R)-3-Sulfolactate <=> 3-Sulfopyruvate. (2R)-3-Sulfolactate + NAD+ <=> 3-Sulfopyruvate + NADH + H+ (R07136, EC 1.1.1.37). Catalysed by malate dehydrogenase: mdh (CHN51_04650).

Compounds on the reference map, across all species
S-Adenosyl-L-methionine; S-Adenosyl-L-homocysteine; Pyruvate; L-Alanine; L-Aspartate; Glutathione; Sulfate; L-Serine; L-Methionine; Sulfite; L-Cysteine; 2-Oxobutanoate; L-Homocysteine; 5'-Methylthioadenosine; 3-Phospho-D-glycerate; L-Homoserine; Hydrogen sulfide; Methanethiol; L-Aspartate 4-semialdehyde; L-Cystine; L-Cysteate; 3-Sulfino-L-alanine; D-Cysteine; Mercaptopyruvate; O-Acetyl-L-serine; O-Phospho-L-serine; O-Acetyl-L-homoserine; O-Succinyl-L-homoserine; S-Adenosylmethioninamine; 4-Methylthio-2-oxobutanoic acid; 1-Aminocyclopropane-1-carboxylate; L-Homocystine; Thiocysteine; Dehydroalanine; L-Cystathionine; (S)-2-Aminobutanoate; L-Methionine S-oxide; 4-Phospho-L-aspartate; 5-Methylthio-D-ribose; N-Formylmethionine; 3-Phosphonooxypyruvate; S-Inosyl-L-homocysteine; S-Ribosyl-L-homocysteine; S-Methyl-5-thio-D-ribose 1-phosphate; S-Methyl-5-thio-D-ribulose 1-phosphate; Nicotianamine; Aminoacyl-L-methionine; S-Glutathionyl-L-cysteine; 3-Sulfinylpyruvate; 3-Sulfopyruvate; 3-Mercaptolactate; S-Sulfo-L-cysteine; Ethylene; 3-(Methylthio)propanoate; Sulfur dioxide; 1-Deoxy-D-xylulose 5-phosphate; HSO3-; (S)-3-Sulfolactate; (2R)-3-Sulfolactate; 1,2-Dihydroxy-5-(methylthio)pent-1-en-3-one; 2,3-Diketo-5-methylthiopentyl-1-phosphate; 2-Hydroxy-3-keto-5-methylthiopentenyl-1-phosphate; N-Acyl-L-homoserine lactone; 5'-S-Methyl-5'-thioinosine; gamma-L-Glutamyl-L-2-aminobutyrate; Ophthalmate; S-Methyl-1-thio-D-xylulose 5-phosphate

Modules complete in this genome
Cysteine biosynthesis, serine => cysteine (M00021)

Related pathways
Glycolysis / Gluconeogenesis; Alanine, aspartate and glutamate metabolism; Glycine, serine and threonine metabolism; Valine, leucine and isoleucine biosynthesis; Taurine and hypotaurine metabolism; Glutathione metabolism; Pyruvate metabolism; Propanoate metabolism; Pantothenate and CoA biosynthesis; Terpenoid backbone biosynthesis; Sulfur metabolism
